Biosynthesis of unsaturated fatty acids - Echinococcus granulosus (hydatid tapeworm)
KEGG pathway egl01040
Organism: Echinococcus granulosus (hydatid tapeworm) (Eukaryotes > Animals > other Protostomes > Flatworms)
Derived from the reference map by orthology, which does not show that the pathway is active here.
Only part of this genome's gene assignments is listed here.
Class: Metabolism > Lipid metabolism

Reactions
* 3-Oxostearoyl-CoA + NADPH + H+ => NADP+ + 3-Hydroxyoctadecanoyl-CoA. 3-Oxostearoyl-CoA + NADPH + H+ <=> 3-Hydroxyoctadecanoyl-CoA + NADP+ (R07759, EC 1.1.1.330). Catalysed by 17beta-estradiol 17-dehydrogenase / very-long-chain 3-oxoacyl-CoA reductase: EGR_02767, EGR_09395.
* 3-Hydroxyoctadecanoyl-CoA => (2E)-Octadecenoyl-CoA. 3-Hydroxyoctadecanoyl-CoA <=> (2E)-Octadecenoyl-CoA + H2O (R07760, EC 4.2.1.134). Catalysed by very-long-chain (3R)-3-hydroxyacyl-CoA dehydratase: EGR_04347, EGR_05080.
* NADPH + H+ + (2E)-Octadecenoyl-CoA => Stearoyl-CoA. (2E)-Octadecenoyl-CoA + NADPH + H+ <=> Stearoyl-CoA + NADP+ (R07761, EC 1.3.1.93). Catalysed by very-long-chain enoyl-CoA reductase: EGR_03533.

Other genes on the map
* EGR_06613: Elongation of very long chain fatty acids protein 7 [K10250; EC 2.3.1.199]

Modules complete in this genome
* Fatty acid elongation in endoplasmic reticulum (M00415)
